XMP biosynthesis via de novo pathway in Kribbella qitaiheensis

Class: Purine metabolism. Proteins placed by automatic annotation (unreviewed entries).

Sub-pathway: XMP from IMP
Step 1 of 1: IMP dehydrogenase (EC 1.1.1.205). Genes: guaB (F1D05_14775, A0A7G6WY78)
  IMP + NAD(+) + H2O = XMP + NADH + H(+) [RHEA:11708]
